Photosynthesis > photophosphorylation > cytochrome b6/f complex > assembly > CCS cytochrome f/c6 maturation system (system II) > assembly factor (Ccs5/CcdA)
Zostera marina, MapMan bin assignment (PLAZA 5.0)

Identifier: 1.1.2.9.2.3
Parent bin: Photosynthesis > photophosphorylation > cytochrome b6/f complex > assembly > CCS cytochrome f/c6 maturation system (system II)

Genes assigned to this bin (1):
- Zosma01g11980
